ZNF613: predicted functional interactions
Reactome functional interaction network. Organism: Homo sapiens.

- ZNF613 has a predicted functional interaction (classifier score) with KLF16 (0.91), YY2 (0.89), ZBTB41 (0.89), ZBTB7B (0.89), ZIM3 (0.89), ZKSCAN8 (0.89), ZNF10 (0.89), ZNF100 (0.89), ZNF124 (0.89), ZNF138 (0.89), ZNF142 (0.91), ZNF155 (0.89), ZNF169 (0.89), ZNF180 (0.89), ZNF189 (0.89), ZNF20 (0.88), ZNF208 (0.89), ZNF213 (0.89), ZNF214 (0.89), ZNF221 (0.89), ZNF222 (0.90), ZNF225 (0.89), ZNF226 (0.89), ZNF254 (0.91), ZNF264 (0.89), ZNF275 (0.91), ZNF285 (0.89), ZNF287 (0.89), ZNF311 (0.89), ZNF319 (0.89), ZNF32 (0.89), ZNF322 (0.89), ZNF324 (0.89), ZNF324B (0.89), ZNF329 (0.89), ZNF333 (0.89), ZNF334 (0.89), ZNF341 (0.89), ZNF343 (0.89), ZNF347 (0.90), ZNF350 (0.92), ZNF362 (0.89), ZNF383 (0.89), ZNF396 (0.89), ZNF397 (0.88), ZNF408 (0.91), ZNF429 (0.91), ZNF433 (0.89), ZNF444 (0.88), ZNF446 (0.88), ZNF449 (0.88), ZNF460 (0.89), ZNF461 (0.89), ZNF468 (0.90), ZNF48 (0.89), ZNF480 (0.90), ZNF485 (0.89), ZNF486 (0.89), ZNF491 (0.89), ZNF497 (0.91), ZNF500 (0.89), ZNF501 (0.91), ZNF534 (0.89), ZNF554 (0.89), ZNF555 (0.89), ZNF557 (0.89), ZNF558 (0.89), ZNF562 (0.89), ZNF569 (0.89), ZNF571 (0.89), ZNF575 (0.89), ZNF577 (0.89), ZNF578 (0.89), ZNF581 (0.89), ZNF584 (0.89), ZNF596 (0.89), ZNF614 (0.90), ZNF615 (0.93), ZNF620 (0.89), ZNF621 (0.89), ZNF630 (0.89), ZNF649 (0.88), ZNF653 (0.91), ZNF664 (0.89), ZNF669 (0.89), ZNF670 (0.89), ZNF676 (0.89), ZNF679 (0.89), ZNF681 (0.91), ZNF683 (0.89), ZNF692 (0.89), ZNF697 (0.89), ZNF701 (0.90), ZNF708 (0.89), ZNF713 (0.89), ZNF726 (0.89), ZNF75A (0.89), ZNF764 (0.89), ZNF778 (0.89), ZNF786 (0.89), ZNF793 (0.89), ZNF80 (0.89), ZNF808 (0.90), ZNF829 (0.89), ZNF841 (0.90), ZNF883 (0.89), ZSCAN16 (0.88), ZSCAN2 (0.89), ZSCAN20 (0.89), ZSCAN23 (0.89), ZSCAN25 (0.89), ZSCAN29 (0.89), ZSCAN30 (0.89), ZSCAN31 (0.89), ZSCAN4 (0.91).